Organism: Streptomyces alboniger. Proteins placed by automatic annotation (unreviewed entries).

Sub-pathway: chorismate from D-erythrose 4-phosphate and phosphoenolpyruvate
Step 1 of 7: 3-deoxy-7-phosphoheptulonate synthase (EC 2.5.1.54). Genes: CP975_09285 (A0A5J6HH39), CP975_34400 (A0A5J6HQU2), CP975_33945 (A0A5J6HRP9), CP975_27220 (A0A5J6HVM0)
  D-erythrose 4-phosphate + phosphoenolpyruvate + H2O = 7-phospho-2-dehydro-3-deoxy-D-arabino-heptonate + phosphate [RHEA:14717]
Step 2 of 7: 3-dehydroquinate synthase (EC 4.2.3.4). Genes: aroB (CP975_05560, A0A5J6HCR8)
  7-phospho-2-dehydro-3-deoxy-D-arabino-heptonate = 3-dehydroquinate + phosphate [RHEA:21968]
Step 3 of 7: 3-dehydroquinate dehydratase (EC 4.2.1.10). Genes: aroQ (CP975_08335, A0A5J6HBG2)
  3-dehydroquinate = 3-dehydroshikimate + H2O [RHEA:21096]
Step 5 of 7: shikimate kinase (EC 2.7.1.71). Genes: aroK (CP975_05565, A0A5J6HSE6)
  shikimate + ATP = 3-phosphoshikimate + ADP + H(+) [RHEA:13121]
Step 6 of 7: 3-phosphoshikimate 1-carboxyvinyltransferase (EC 2.5.1.19). Genes: aroA (CP975_07115, A0A5J6HJE9), aroA (CP975_23740, A0A5J6HT25)
  3-phosphoshikimate + phosphoenolpyruvate = 5-O-(1-carboxyvinyl)-3-phosphoshikimate + phosphate [RHEA:21256]
Step 7 of 7: chorismate synthase (EC 4.2.3.5). Genes: aroC (CP975_05570, A0A5J6HEZ7)
  5-O-(1-carboxyvinyl)-3-phosphoshikimate = chorismate + phosphate [RHEA:21020]

Pathway: chorismate biosynthesis (metabolic intermediate biosynthesis) in Streptomyces alboniger.
